Organism: Mycolicibacterium celeriflavum. Proteins placed by automatic annotation (unreviewed entries).

Member: ribonucleoside-diphosphate reductase (EC 1.17.4.1). Genes: nrdF2 (MCEL_17190, A0A7I7RFR0), MCEL_17290 (A0A7I7RFS0)
  a 2'-deoxyribonucleoside 5'-diphosphate + [thioredoxin]-disulfide + H2O = a ribonucleoside 5'-diphosphate + [thioredoxin]-dithiol [RHEA:23252]

Pathway: DNA replication (genetic information processing) in Mycolicibacterium celeriflavum.
